1000568.3 (emmamglass/ProbioticsAndWomensHealth): Glutathione metabolism
Organism: Megasphaera lornae
4 reactions and 4 genes.
The model file names no subsystems; reactions are grouped by the subsystem or pathway that their identifiers have in BiGG, VMH, KEGG or MetaCyc, so a group may be only a fragment of its pathway.
Identifiers like med:MELS_0564 are KEGG genes, often of other species, which seem to stand in for this genome's matching genes.

reaction | equation | compartment | EC | gene rule | PMID
rxn31689_c: Cytosol Aminopeptidase | R-S-Cysteinylglycine + H2O ⇌ Glycine + R-S-Alanine | cytosol | 3.4.11.1, 3.4.11.2, 3.4.11.23 | med:MELS_0564 or meg:DKB62_10500 | -
rxn32991_c: L-cysteinylglycine dipeptidase | Cys-Gly + H2O ⇌ L-Cysteine + Glycine | cytosol | 3.4.11.1, 3.4.11.2, 3.4.11.23 | med:MELS_0564 or meg:DKB62_10500 | -
rxn12049_c: S-adenosylmethioninamine:cadaverine 3-aminopropyltransferase | Cadaverine + S-Adenosylmethioninamine ⇌ Aminopropylcadaverine + H+ + 5-Methylthioadenosine | cytosol | 2.5.1.16 | meg:DKB62_09295 | -
rxn33349_c: GLUTATHIONE PEROXIDASE 6 | H2O2 + 2 GSH → 2 H2O + Oxidized glutathione | cytosol | 1.11.1.9 | mhw:ACT01_02640 | -

Genes: med:MELS_0564, meg:DKB62_10500, meg:DKB62_09295, mhw:ACT01_02640